A KEGG organism pathway
Organism: Roseovarius rhodophyticola (Prokaryotes > Bacteria > Alphaproteobacteria > Roseovarius)
Genes are placed on KEGG's reference pathway by orthology. The organism may not use every step.
Only part of this genome's gene assignments is listed here.

[Reaction sequence 1]
1) Glycerone phosphate <=> D-Glyceraldehyde 3-phosphate. D-Glyceraldehyde 3-phosphate <=> Glycerone phosphate (R01015, EC 5.3.1.1). Catalysed by triosephosphate isomerase (TIM): tpiA (RZS32_018215).
2) D-Glyceraldehyde 3-phosphate <=> 3-Phospho-D-glyceroyl phosphate. D-Glyceraldehyde 3-phosphate + Orthophosphate + NAD+ <=> 3-Phospho-D-glyceroyl phosphate + NADH + H+ (R01061, EC 1.2.1.12). Catalysed by glyceraldehyde 3-phosphate dehydrogenase (phosphorylating): gap (RZS32_017345).
3) 3-Phospho-D-glyceroyl phosphate <=> 3-Phospho-D-glycerate. ATP + 3-Phospho-D-glycerate <=> ADP + 3-Phospho-D-glyceroyl phosphate (R01512, EC 2.7.2.3). Catalysed by phosphoglycerate kinase: RZS32_014450.
4) 3-Phospho-D-glycerate <=> 2-Phospho-D-glycerate. 2-Phospho-D-glycerate <=> 3-Phospho-D-glycerate (R01518, EC 5.4.2.12). Catalysed by 2,3-bisphosphoglycerate-independent phosphoglycerate mutase: gpmI (RZS32_009320).
5) 2-Phospho-D-glycerate <=> Phosphoenolpyruvate. 2-Phospho-D-glycerate <=> Phosphoenolpyruvate + H2O (R00658, EC 4.2.1.11). Catalysed by enolase 1/2/3: eno (RZS32_015505).
6) Phosphoenolpyruvate => Pyruvate. ATP + Pyruvate <=> ADP + Phosphoenolpyruvate (R00200, EC 2.7.1.40). Catalysed by pyruvate kinase: pyk (RZS32_005675).

[Further reactions]
  alpha-D-Glucose 6-phosphate <=> D-Fructose 6-phosphate (R13199, EC 5.3.1.9). Catalysed by glucose-6-phosphate isomerase: pgi (RZS32_015495).
  D-Fructose 1,6-bisphosphate => D-Fructose 6-phosphate. D-Fructose 1,6-bisphosphate + H2O <=> D-Fructose 6-phosphate + Orthophosphate (R00762, EC 3.1.3.11). Catalysed by fructose-1,6-bisphosphatase II / sedoheptulose-1,7-bisphosphatase: glpX (RZS32_012915).
  Pyruvate <=> Acetyl-CoA. 2 Reduced ferredoxin + Acetyl-CoA + CO2 + 2 H+ <=> 2 Oxidized ferredoxin + Pyruvate + CoA (R01196, EC 1.2.7.1). Catalysed by pyruvate ferredoxin oxidoreductase alpha subunit: RZS32_002800; pyruvate ferredoxin oxidoreductase beta subunit: RZS32_002790.
  Pyruvate + Thiamin diphosphate => 2-(alpha-Hydroxyethyl)thiamine diphosphate. Pyruvate + Thiamin diphosphate <=> 2-(alpha-Hydroxyethyl)thiamine diphosphate + CO2 (R00014, EC 1.2.4.1). Catalysed by pyruvate dehydrogenase E1 component subunit alpha: pdhA (RZS32_000080); pyruvate dehydrogenase E1 component subunit beta: RZS32_000085.
  2-(alpha-Hydroxyethyl)thiamine diphosphate + Enzyme N6-(lipoyl)lysine <=> [Dihydrolipoyllysine-residue acetyltransferase] S-acetyldihydrolipoyllysine + Thiamin diphosphate (R03270, EC 1.2.4.1). Catalysed by pyruvate dehydrogenase E1 component subunit alpha: pdhA; pyruvate dehydrogenase E1 component subunit beta: RZS32_000085.
  Enzyme N6-(dihydrolipoyl)lysine <=> Enzyme N6-(lipoyl)lysine. Enzyme N6-(dihydrolipoyl)lysine + NAD+ <=> Enzyme N6-(lipoyl)lysine + NADH + H+ (R07618, EC 1.8.1.4). Catalysed by dihydrolipoyl dehydrogenase: lpdA (RZS32_006775), lpdA (RZS32_015310).
  alpha-D-Glucose 6-phosphate <=> beta-D-Glucose 6-phosphate (R02739, EC 5.3.1.9). Catalysed by glucose-6-phosphate isomerase: pgi.
  alpha-D-Glucose 6-phosphate <=> beta-D-Fructose 6-phosphate (R02740, EC 5.3.1.9). Catalysed by glucose-6-phosphate isomerase: pgi.
  Pyruvate <=> Phosphoenolpyruvate. ATP + Pyruvate + Orthophosphate <=> AMP + Phosphoenolpyruvate + Diphosphate (R00206, EC 2.7.9.1). Catalysed by pyruvate, orthophosphate dikinase: ppdK (RZS32_000900).

This pathway is Glycolysis / Gluconeogenesis - Roseovarius rhodophyticola.
KEGG pathway rrl00010
Class: Metabolism > Carbohydrate metabolism

[Modules complete in this genome]
  Glycolysis, core module involving three-carbon compounds (M00002)
  Gluconeogenesis, oxaloacetate => fructose-6P (M00003)
